# Tyrosine metabolism - Cuculus canorus (common cuckoo)
KEGG pathway cuca00350
Organism: Cuculus canorus (common cuckoo) (Eukaryotes > Animals > Birds > other Neoaves)
Projected from a reference pathway through KEGG orthologs, so not all of it need apply to this organism.
Class: Metabolism > Amino acid metabolism

## Tyrosine degradation, tyrosine => homogentisate (module M00044, complete in this genome)
1) L-Tyrosine => 3-(4-Hydroxyphenyl)pyruvate. L-Tyrosine + 2-Oxoglutarate <=> 3-(4-Hydroxyphenyl)pyruvate + L-Glutamate (R00734, EC 2.6.1.1, 2.6.1.5). Catalysed by tyrosine aminotransferase: TAT (104061244); aspartate aminotransferase, cytoplasmic: GOT1 (104059775); aspartate aminotransferase, mitochondrial: GOT2 (104068335). Alternatively: L-Tyrosine + H2O + Oxygen <=> 3-(4-Hydroxyphenyl)pyruvate + Ammonia + Hydrogen peroxide (R00729, EC 1.4.3.2). Catalysed by L-amino-acid oxidase: IL4I1 (104059733).
2) 3-(4-Hydroxyphenyl)pyruvate => Homogentisate. 3-(4-Hydroxyphenyl)pyruvate + Oxygen <=> Homogentisate + CO2 (R02521, EC 1.13.11.27). Catalysed by 4-hydroxyphenylpyruvate dioxygenase: HPD (104058849).
3) Homogentisate => 4-Maleylacetoacetate. Homogentisate + Oxygen <=> 4-Maleylacetoacetate (R02519, EC 1.13.11.5). Catalysed by homogentisate 1,2-dioxygenase: HGD (104055819).
4) 4-Maleylacetoacetate <=> 4-Fumarylacetoacetate (R03181, EC 5.2.1.2). Catalysed by maleylacetoacetate isomerase: GSTZ1 (104064438).
5) 4-Fumarylacetoacetate => Acetoacetate + Fumarate. Acetoacetate + Fumarate <=> 4-Fumarylacetoacetate + H2O (R01364, EC 3.7.1.2). Catalysed by fumarylacetoacetase: FAH (104059990).

## Catecholamine biosynthesis, tyrosine => dopamine => noradrenaline => adrenaline (module M00042, complete in this genome)
1) L-Tyrosine => 3,4-Dihydroxy-L-phenylalanine. L-Tyrosine + Oxygen <=> 3,4-Dihydroxy-L-phenylalanine + H2O (R00731, EC 1.14.18.1). Catalysed by tyrosinase: TYR (104064099). Alternatively: Tetrahydrobiopterin + L-Tyrosine + Oxygen <=> 3,4-Dihydroxy-L-phenylalanine + Dihydrobiopterin + H2O (R01815, EC 1.14.16.2). Catalysed by tyrosine 3-monooxygenase: 104058958, TH (104068902).
2) 3,4-Dihydroxy-L-phenylalanine => Dopamine. 3,4-Dihydroxy-L-phenylalanine <=> Dopamine + CO2 (R02080, EC 4.1.1.28). Catalysed by aromatic-L-amino-acid/L-tryptophan decarboxylase: DDC (104059207).
3) Dopamine => L-Noradrenaline. Dopamine + 2 Ascorbate + Oxygen <=> L-Noradrenaline + 2 Monodehydroascorbate + H2O (R02535, EC 1.14.17.1). Catalysed by dopamine beta-monooxygenase: DBH (104066832).
4) L-Noradrenaline => L-Adrenaline. S-Adenosyl-L-methionine + L-Noradrenaline <=> S-Adenosyl-L-homocysteine + L-Adrenaline (R02533, EC 2.1.1.28). Catalysed by phenylethanolamine N-methyltransferase: PNMT (104067976).

## Thyroid hormone biosynthesis, tyrosine => triiodothyronine/thyroxine (module M00043, complete in this genome)
1) L-Tyrosine => 3-Iodo-L-tyrosine. Hydroiodic acid + 3-Iodo-L-tyrosine <=> Iodine + L-Tyrosine (R03539, EC 1.11.1.8). Catalysed by thyroid peroxidase: TPO (104064875).
2) 3-Iodo-L-tyrosine => 3,5-Diiodo-L-tyrosine. Hydroiodic acid + 3,5-Diiodo-L-tyrosine <=> 3-Iodo-L-tyrosine + Iodine (R03973, EC 1.11.1.8). Catalysed by thyroid peroxidase: TPO.
3) 3,5-Diiodo-L-tyrosine => Triiodothyronine. 3-Iodo-L-tyrosine + 3,5-Diiodo-L-tyrosine + Hydrogen peroxide <=> Triiodothyronine + Dehydroalanine + 2 H2O (R03953, EC 1.11.1.8). Catalysed by thyroid peroxidase: TPO.
4) From the product of step 2: 3,5-Diiodo-L-tyrosine => Thyroxine. 2 3,5-Diiodo-L-tyrosine + Hydrogen peroxide <=> Thyroxine + Dehydroalanine + 2 H2O (R03208, EC 1.11.1.8). Catalysed by thyroid peroxidase: TPO.

## Further reactions
3,4-Dihydroxyphenylacetaldehyde => 3,4-Dihydroxyphenylacetate. 3,4-Dihydroxyphenylacetaldehyde + NAD+ + H2O <=> 3,4-Dihydroxyphenylacetate + NADH + H+ (R03300, EC 1.2.1.5). Catalysed by aldehyde dehydrogenase (NAD(P)+): 104064425, 104064477.
3,4-Dihydroxyphenylacetate => Homovanillate. S-Adenosyl-L-methionine + 3,4-Dihydroxyphenylacetate <=> S-Adenosyl-L-homocysteine + Homovanillate (R03304, EC 2.1.1.6). Catalysed by catechol O-methyltransferase: COMT (104054659).
3,4-Dihydroxyphenylacetaldehyde => 3,4-Dihydroxyphenylacetate. 3,4-Dihydroxyphenylacetaldehyde + NADP+ + H2O <=> 3,4-Dihydroxyphenylacetate + NADPH + H+ (R03302, EC 1.2.1.5). Catalysed by aldehyde dehydrogenase (NAD(P)+): 104064425, 104064477.
L-Dopachrome <=> 5,6-Dihydroxyindole-2-carboxylate (R03673, EC 5.3.3.12). Catalysed by dopachrome tautomerase: DCT (104054872).
5,6-Dihydroxyindole-2-carboxylate => 5,6-Indolequinone-2-carboxylic acid. 2 5,6-Dihydroxyindole-2-carboxylate + Oxygen <=> 2 5,6-Indolequinone-2-carboxylic acid + 2 H2O (R08965, EC 1.14.18.-). Catalysed by tyrosinase-related protein 1: TYRP1 (104068710).
5,6-Dihydroxyindole => Indole-5,6-quinone. 2 5,6-Dihydroxyindole + Oxygen <=> 2 Indole-5,6-quinone + 2 H2O (R04884, EC 1.14.18.1). Catalysed by tyrosinase: TYR.
L-Tyrosine => Tyramine. L-Tyrosine <=> Tyramine + CO2 (R00736, EC 4.1.1.28). Catalysed by aromatic-L-amino-acid/L-tryptophan decarboxylase: DDC.
Tyramine => 4-Hydroxyphenylacetaldehyde. Tyramine + H2O + Oxygen <=> 4-Hydroxyphenylacetaldehyde + Ammonia + Hydrogen peroxide (R02382, EC 1.4.3.21, 1.4.3.4). Catalysed by monoamine oxidase: 104059252, 104059284; primary-amine oxidase: 104054460, AOC3 (104054461).
4-Hydroxyphenylacetaldehyde <=> 4-Hydroxyphenylacetate. 4-Hydroxyphenylacetaldehyde + NAD+ + H2O <=> 4-Hydroxyphenylacetate + NADH + H+ (R02695, EC 1.2.1.5). Catalysed by aldehyde dehydrogenase (NAD(P)+): 104064425, 104064477.
3-Fumarylpyruvate => Pyruvate + Fumarate. 3-Fumarylpyruvate + H2O <=> Fumarate + Pyruvate (R01085, EC 3.7.1.5). Catalysed by acylpyruvate hydrolase: FAHD1 (104060382).
Gentisate aldehyde => 2,5-Dihydroxybenzoate. 2,5-Dihydroxybenzoate + Hydrogen peroxide <=> Gentisate aldehyde + Oxygen + H2O (R02657, EC 1.2.3.1). Catalysed by aldehyde oxidase: AOX1 (104059533).
4-Hydroxyphenylacetaldehyde <=> 4-Hydroxyphenylacetate. 4-Hydroxyphenylacetaldehyde + NADP+ + H2O <=> 4-Hydroxyphenylacetate + NADPH + H+ (R02697, EC 1.2.1.5). Catalysed by aldehyde dehydrogenase (NAD(P)+): 104064425, 104064477.
L-Tyrosine => Dopaquinone. 3,4-Dihydroxy-L-phenylalanine + L-Tyrosine + Oxygen <=> Dopaquinone + 3,4-Dihydroxy-L-phenylalanine + H2O (R02078, EC 1.14.18.1). Catalysed by tyrosinase: TYR.
3-(4-Hydroxyphenyl)pyruvate <=> 2-Hydroxy-3-(4-hydroxyphenyl)propenoate (R03342, EC 5.3.2.1). Catalysed by phenylpyruvate tautomerase: 104068486, 104068487.
Dopamine => 3,4-Dihydroxyphenylacetaldehyde. Dopamine + H2O + Oxygen <=> 3,4-Dihydroxyphenylacetaldehyde + Ammonia + Hydrogen peroxide (R04300, EC 1.4.3.21, 1.4.3.4). Catalysed by monoamine oxidase: 104059252, 104059284; primary-amine oxidase: 104054460, AOC3.
Dopamine => 3-Methoxytyramine. S-Adenosyl-L-methionine + Dopamine <=> S-Adenosyl-L-homocysteine + 3-Methoxytyramine (R04301, EC 2.1.1.6). Catalysed by catechol O-methyltransferase: COMT.
3-Methoxytyramine => 3-Methoxy-4-hydroxyphenylacetaldehyde. 3-Methoxytyramine + H2O + Oxygen <=> 3-Methoxy-4-hydroxyphenylacetaldehyde + Hydrogen peroxide + Ammonia (R04890, EC 1.4.3.4). Catalysed by monoamine oxidase: 104059252, 104059284.
3-Methoxy-4-hydroxyphenylacetaldehyde => Homovanillate. 3-Methoxy-4-hydroxyphenylacetaldehyde + NAD+ + H2O <=> Homovanillate + NADH + H+ (R04888, EC 1.2.1.5). Catalysed by aldehyde dehydrogenase (NAD(P)+): 104064425, 104064477.
3-Methoxy-4-hydroxyphenylacetaldehyde => Homovanillate. 3-Methoxy-4-hydroxyphenylacetaldehyde + NADP+ + H2O <=> Homovanillate + NADPH + H+ (R04889, EC 1.2.1.5). Catalysed by aldehyde dehydrogenase (NAD(P)+): 104064425, 104064477.
L-Noradrenaline => 3,4-Dihydroxymandelaldehyde. L-Noradrenaline + H2O + Oxygen <=> 3,4-Dihydroxymandelaldehyde + Ammonia + Hydrogen peroxide (R02532, EC 1.4.3.4). Catalysed by monoamine oxidase: 104059252, 104059284.
3,4-Dihydroxymandelaldehyde <=> 3,4-Dihydroxymandelate. 3,4-Dihydroxymandelaldehyde + NAD+ + H2O <=> 3,4-Dihydroxymandelate + NADH + H+ (R04882, EC 1.2.1.5). Catalysed by aldehyde dehydrogenase (NAD(P)+): 104064425, 104064477.
3,4-Dihydroxymandelate <=> 3-Methoxy-4-hydroxymandelate. S-Adenosyl-L-methionine + 3,4-Dihydroxymandelate <=> S-Adenosyl-L-homocysteine + 3-Methoxy-4-hydroxymandelate (R04887, EC 2.1.1.6). Catalysed by catechol O-methyltransferase: COMT.
3,4-Dihydroxymandelaldehyde <=> 3,4-Dihydroxymandelate. 3,4-Dihydroxymandelaldehyde + NADP+ + H2O <=> 3,4-Dihydroxymandelate + NADPH + H+ (R04883, EC 1.2.1.5). Catalysed by aldehyde dehydrogenase (NAD(P)+): 104064425, 104064477.
L-Noradrenaline => L-Normetanephrine. S-Adenosyl-L-methionine + L-Noradrenaline <=> S-Adenosyl-L-homocysteine + L-Normetanephrine (R02534, EC 2.1.1.6). Catalysed by catechol O-methyltransferase: COMT.
L-Normetanephrine => 3-Methoxy-4-hydroxyphenylglycolaldehyde. L-Normetanephrine + H2O + Oxygen <=> 3-Methoxy-4-hydroxyphenylglycolaldehyde + Ammonia + Hydrogen peroxide (R04893, EC 1.4.3.4). Catalysed by monoamine oxidase: 104059252, 104059284.
3-Methoxy-4-hydroxyphenylglycolaldehyde => 3-Methoxy-4-hydroxymandelate. 3-Methoxy-4-hydroxyphenylglycolaldehyde + NAD+ + H2O <=> 3-Methoxy-4-hydroxymandelate + NADH + H+ (R04891, EC 1.2.1.5). Catalysed by aldehyde dehydrogenase (NAD(P)+): 104064425, 104064477.
3-Methoxy-4-hydroxyphenylglycolaldehyde => 3-Methoxy-4-hydroxymandelate. 3-Methoxy-4-hydroxyphenylglycolaldehyde + NADP+ + H2O <=> 3-Methoxy-4-hydroxymandelate + NADPH + H+ (R04892, EC 1.2.1.5). Catalysed by aldehyde dehydrogenase (NAD(P)+): 104064425, 104064477.
L-Adrenaline => 3,4-Dihydroxymandelaldehyde. L-Adrenaline + H2O + Oxygen <=> 3,4-Dihydroxymandelaldehyde + Methylamine + Hydrogen peroxide (R02919, EC 1.4.3.4). Catalysed by monoamine oxidase: 104059252, 104059284.
L-Adrenaline => L-Metanephrine. S-Adenosyl-L-methionine + L-Adrenaline <=> S-Adenosyl-L-homocysteine + L-Metanephrine (R02920, EC 2.1.1.6). Catalysed by catechol O-methyltransferase: COMT.
L-Metanephrine => 3-Methoxy-4-hydroxyphenylglycolaldehyde. L-Metanephrine + H2O + Oxygen <=> 3-Methoxy-4-hydroxyphenylglycolaldehyde + Hydrogen peroxide + Methylamine (R04894, EC 1.4.3.4). Catalysed by monoamine oxidase: 104059252, 104059284.
3,4-Dihydroxyphenylethyleneglycol <=> 3,4-Dihydroxymandelaldehyde. 3,4-Dihydroxyphenylethyleneglycol + NAD+ <=> 3,4-Dihydroxymandelaldehyde + NADH + H+ (R04880, EC 1.1.1.1). Catalysed by S-(hydroxymethyl)glutathione dehydrogenase / alcohol dehydrogenase: 104055303; alcohol dehydrogenase 1/7: 104055304.
3,4-Dihydroxyphenylethyleneglycol => 3-Methoxy-4-hydroxyphenylethyleneglycol. S-Adenosyl-L-methionine + 3,4-Dihydroxyphenylethyleneglycol <=> S-Adenosyl-L-homocysteine + 3-Methoxy-4-hydroxyphenylethyleneglycol (R04881, EC 2.1.1.6). Catalysed by catechol O-methyltransferase: COMT.

## Compounds on the reference map, across all species
Pyruvate; Succinate; L-Tyrosine; Fumarate; Phenol; Acetoacetate; Succinate semialdehyde; 3,4-Dihydroxy-L-phenylalanine; Tyramine; Hydroquinone; Homogentisate; L-Noradrenaline; 2,5-Dihydroxybenzoate; 4-Hydroxyphenylacetate; L-Adrenaline; 4-Coumarate; Dopaquinone; 4-Maleylacetoacetate; 3,5-Diiodo-L-tyrosine; 4-Fumarylacetoacetate; 3,4-Dihydroxyphenylacetate; 3-(4-Hydroxyphenyl)pyruvate; Maleic acid; L-Dopachrome; Thyroxine; Rosmarinate; Maleylpyruvate; N-Methyltyramine; Triiodothyronine; 3-Fumarylpyruvate; 3-Iodo-L-tyrosine; 2-Oxohept-3-enedioate; 4-Chlorophenylacetate; Dopamine; 4-Hydroxyphenylacetaldehyde; (R)-3-(4-Hydroxyphenyl)lactate; 3,4-Dihydroxyphenylacetaldehyde; 3-(3,4-Dihydroxyphenyl)pyruvate; 5-Carboxy-2-oxohept-3-enedioate; 5,6-Dihydroxyindole-2-carboxylate; 5-Carboxymethyl-2-hydroxymuconate; 3-Amino-3-(4-hydroxyphenyl)propanoate; 2-Hydroxy-5-carboxymethylmuconate semialdehyde; 4-(L-Alanin-3-yl)-2-hydroxy-cis,cis-muconate 6-semialdehyde; 5-(L-Alanin-3-yl)-2-hydroxy-cis,cis-muconate 6-semialdehyde; 4-Hydroxyphenylacetyl-CoA; 2-Hydroxy-3-(4-hydroxyphenyl)propenoate; 3,4-Dihydroxyphenylethyleneglycol; 3,4-Dihydroxymandelaldehyde; 5,6-Dihydroxyindole; Indole-5,6-quinone; 3,4-Dihydroxymandelate; 3-Methoxy-4-hydroxyphenylacetaldehyde; Homovanillate; 3-Methoxy-4-hydroxyphenylglycolaldehyde; 3-Methoxy-4-hydroxymandelate; Gentisate aldehyde; 3-Methoxytyramine; L-Metanephrine; L-Normetanephrine; 3-Hydroxyphenylacetate; 3-Methoxy-4-hydroxyphenylethyleneglycol; 4-Hydroxyphenylacetylglutamic acid; p-Hydroxyphenylacetylglycine; 2-Hydroxyhepta-2,4-dienedioate; 2-Carboxy-2,3-dihydro-5,6-dihydroxyindole; 4-Hydroxyphenylethanol; Salidroside; Stizolobate; Stizolobinate; Hordenine; 2,4-Dihydroxyhept-2-enedioate; 3,4-Dihydroxyphenylpropanoate; Cysteinyldopa; Phaeomelanin; Eumelanin; 5,6-Indolequinone-2-carboxylic acid; (R)-3-(3,4-Dihydroxyphenyl)lactate

## Modules complete in this genome
Thyroid hormone biosynthesis, tyrosine => triiodothyronine/thyroxine (M00043)
Catecholamine biosynthesis, tyrosine => dopamine => noradrenaline => adrenaline (M00042)
Tyrosine degradation, tyrosine => homogentisate (M00044)

## Related pathways
Citrate cycle (TCA cycle); Phenylalanine metabolism; Phenylalanine, tyrosine and tryptophan biosynthesis; Pyruvate metabolism; Butanoate metabolism
